UDP-alpha-D-glucuronate biosynthesis in Streptococcus equi subsp. zooepidemicus H70

Class: Nucleotide-sugar biosynthesis. Proteins placed by automatic annotation (unreviewed entries).

Sub-pathway: UDP-alpha-D-glucuronate from UDP-alpha-D-glucose
Step 1 of 1: UDP-glucose 6-dehydrogenase (EC 1.1.1.22). Genes: SZO_01710 (C0MF70)
  UDP-alpha-D-glucose + 2 NAD(+) + H2O = UDP-alpha-D-glucuronate + 2 NADH + 3 H(+) [RHEA:23596]
